# Riboflavin metabolism - Pelagibacterium halotolerans
KEGG pathway phl00740
Organism: Pelagibacterium halotolerans (Prokaryotes > Bacteria > Alphaproteobacteria > Pelagibacterium)
Projected from a reference pathway through KEGG orthologs, so not all of it need apply to this organism.
Class: Metabolism > Metabolism of cofactors and vitamins

Riboflavin biosynthesis, plants and bacteria, GTP => riboflavin/FMN/FAD (module M00125, partly present)
Step 1: GTP => 2,5-Diamino-6-(5-phospho-D-ribosylamino)pyrimidin-4(3H)-one. GTP + 4 H2O <=> Formate + 2,5-Diamino-6-(5-phospho-D-ribosylamino)pyrimidin-4(3H)-one + 2 Orthophosphate (R00425, EC 3.5.4.25). Catalysed by 3,4-dihydroxy 2-butanone 4-phosphate synthase / GTP cyclohydrolase II: KKY_587.
Step 2: 2,5-Diamino-6-(5-phospho-D-ribosylamino)pyrimidin-4(3H)-one => 5-Amino-6-(5'-phosphoribosylamino)uracil. 2,5-Diamino-6-(5-phospho-D-ribosylamino)pyrimidin-4(3H)-one + H2O <=> 5-Amino-6-(5'-phosphoribosylamino)uracil + Ammonia (R03459, EC 3.5.4.26). Catalysed by diaminohydroxyphosphoribosylaminopyrimidine deaminase / 5-amino-6-(5-phosphoribosylamino)uracil reductase: KKY_1125.
Step 3: 5-Amino-6-(5'-phosphoribosylamino)uracil => 5-Amino-6-(5'-phospho-D-ribitylamino)uracil. 5-Amino-6-(5'-phospho-D-ribitylamino)uracil + NADP+ <=> 5-Amino-6-(5'-phosphoribosylamino)uracil + NADPH + H+ (R03458, EC 1.1.1.193). Catalysed by diaminohydroxyphosphoribosylaminopyrimidine deaminase / 5-amino-6-(5-phosphoribosylamino)uracil reductase: KKY_1125.
Step 4: 5-Amino-6-(5'-phospho-D-ribitylamino)uracil => 5-Amino-6-(1-D-ribitylamino)uracil. Reaction R07280. No gene is listed for this step.
Step 5: New starting compound: D-Ribulose 5-phosphate => L-3,4-Dihydroxybutan-2-one 4-phosphate. D-Ribulose 5-phosphate <=> L-3,4-Dihydroxybutan-2-one 4-phosphate + Formate (R07281, EC 4.1.99.12). Catalysed by 3,4-dihydroxy 2-butanone 4-phosphate synthase / GTP cyclohydrolase II: KKY_587.
Step 6: 5-Amino-6-(1-D-ribitylamino)uracil + L-3,4-Dihydroxybutan-2-one 4-phosphate => 6,7-Dimethyl-8-(D-ribityl)lumazine. 5-Amino-6-(1-D-ribitylamino)uracil + L-3,4-Dihydroxybutan-2-one 4-phosphate <=> 6,7-Dimethyl-8-(D-ribityl)lumazine + 2 H2O + Orthophosphate (R04457, EC 2.5.1.78). Catalysed by 6,7-dimethyl-8-ribityllumazine synthase: KKY_1127.
Step 7: 6,7-Dimethyl-8-(D-ribityl)lumazine => Riboflavin. 2 6,7-Dimethyl-8-(D-ribityl)lumazine <=> Riboflavin + 5-Amino-6-(1-D-ribitylamino)uracil (R00066, EC 2.5.1.9). Catalysed by riboflavin synthase: KKY_1126.
Step 8: Riboflavin => FMN. ATP + Riboflavin <=> ADP + FMN (R00549, EC 2.7.1.26). Catalysed by riboflavin kinase / FMN adenylyltransferase: KKY_469.
Step 9: FMN => FAD. ATP + FMN <=> Diphosphate + FAD (R00161, EC 2.7.7.2). Catalysed by riboflavin kinase / FMN adenylyltransferase: KKY_469.
